Multi-process regulation > calcium-dependent signalling > calcium sensor and kinase (CCaMK)
Eucalyptus grandis, MapMan bin assignment (PLAZA 5.0)

Identifier: 27.7.5
Parent bin: Multi-process regulation > calcium-dependent signalling

Genes assigned to this bin (1):
- LOC104454049 (calcium and calcium/calmodulin-dependent serine/threonine-protein kinase)
